UMP biosynthesis via salvage pathway in Legionella erythra

Class: Pyrimidine metabolism. Proteins placed by automatic annotation (unreviewed entries).

Sub-pathway: UMP from uridine
Step 1 of 1: uridine/cytidine kinase (EC 2.7.1.48). Genes: udk (Lery_2046, A0A0W0TJE5)
  cytidine + ATP = CMP + ADP + H(+) [RHEA:24674]
  uridine + ATP = UMP + ADP + H(+) [RHEA:16825]
